# Dcdc2b
Organism: Rattus norvegicus (translated from human by orthology)
Identifier: A0A8I6ANA7

Regulation collected from pathway and interaction resources:
Tgfbr1 activates Dcdc2b [Cui2007, NetPath, SignaLink3, Wang; PMID 7566156, 23331499, 9813058]
Tgfbr2 (TGF-beta receptor type-2) activates Dcdc2b [CancerCellMap, Cui2007, HPRD, NetPath, PhosphoPoint, SPIKE, Wang; PMID 7566156, 11781097]
Signalling regulators without a cited paper, each activates Dcdc2b: Eif5, Mlst8, Mtor, Rptor [Wang]; Usp6nl [Cui2007, Wang]
Transcription factors without a cited paper, each regulates transcription of Dcdc2b: A0A0G2JSI8 [DoRothEA-reviews, DoRothEA confidence A]
Binding partners, no direction known: Eif3a [BioGRID, HINT, HPRD, IntAct, SPIKE, Wang; PMID 8995409, 17353931, 33961781, 35271311, 17145710]; Eif3b [HINT, HPRD, IntAct, SPIKE, Wang; PMID 14688252, 18628297, 32883864, 33961781, 35271311, 38287194]; Eif3c [HINT, Wang; PMID 33961781, 35271311]; Eif3d [HINT, InnateDB, Wang; PMID 33961781, 35271311, 18628297]; Eif3e [HINT, Wang; PMID 33961781, 35271311]; Eif3g [DIP, HINT, IntAct, Lit-BM-17, SPIKE, Wang; PMID 18599441, 17094969, 33961781, 35271311, 26186194]; Eif3h [HINT, Wang; PMID 19615732, 33961781, 35271311]; Eif3j [HINT, SPIKE, Wang; PMID 14688252, 33961781, 17145710]; Eif3k [HINT, Wang; PMID 33961781, 35271311]; Eif3l [HINT, Wang; PMID 33961781, 35271311]; Eif3m [HINT, Wang; PMID 33961781, 35271311]; Tgfb1 [HPRD, SPIKE; PMID 9813058, 16189514]